Amino acid metabolism > degradation > aromatic amino acid
Oryza sativa ssp. indica, MapMan bin assignment (PLAZA 5.0)

Identifier: 4.2.8
Parent bin: Amino acid metabolism > degradation
Child terms with annotated genes: Amino acid metabolism > degradation > aromatic amino acid > aromatic amino acid decarboxylase (9); Amino acid metabolism > degradation > aromatic amino acid > tyrosine (10)

Amino acid metabolism > degradation > aromatic amino acid > aromatic amino acid decarboxylase (9):
- OsR498G0714162100.01
- OsR498G0102066200.01
- OsR498G1018593600.01
- OsR498G1018470200.01
- OsR498G0815146000.01
- OsR498G1018659000.01
- OsR498G0511162200.01
- OsR498G0815145300.01
- OsR498G1018463500.01

Amino acid metabolism > degradation > aromatic amino acid > tyrosine (10):
OsR498G0203502900.01 OsR498G0611472200.01 OsR498G0612517200.01 OsR498G1120632000.01 OsR498G1221109700.01 OsR498G0203521400.01 OsR498G1119698500.01 OsR498G1120337200.01 OsR498G0204130000.01 OsR498G0203153000.01
